L-arginine degradation via AST pathway in Qipengyuania vulgaris

Class: Amino-acid degradation. Proteins placed by automatic annotation (unreviewed entries).

Sub-pathway: L-glutamate and succinate from L-arginine
Step 2 of 5: N-succinylarginine dihydrolase (EC 3.5.3.23). Genes: astB (GRI69_01930, A0A844XLY0)
  N(2)-succinyl-L-arginine + 2 H2O + 2 H(+) = N(2)-succinyl-L-ornithine + 2 NH4(+) + CO2 [RHEA:19533]
